L-arginine biosynthesis in Atlanticothrix silvestris CENA357

Class: Amino-acid biosynthesis. Proteins placed by automatic annotation (unreviewed entries).

Sub-pathway: N(2)-acetyl-L-ornithine from L-glutamate
Step 1 of 4: amino-acid N-acetyltransferase (EC 2.3.1.1); glutamate N-acetyltransferase (EC 2.3.1.35). Genes: argJ (I8751_26795, A0A8J7HIW0)
  L-glutamate + acetyl-CoA = N-acetyl-L-glutamate + CoA + H(+) [RHEA:24292]
  N(2)-acetyl-L-ornithine + L-glutamate = N-acetyl-L-glutamate + L-ornithine [RHEA:15349]
Step 2 of 4: acetylglutamate kinase (EC 2.7.2.8). Genes: argB (I8751_22755, A0A8J7HH20)
  N-acetyl-L-glutamate + ATP = N-acetyl-L-glutamyl 5-phosphate + ADP [RHEA:14629]
Step 3 of 4: N-acetyl-gamma-glutamyl-phosphate reductase (EC 1.2.1.38). Genes: argC (I8751_08485, A0A8J7HH13), argC (I8751_22490, A0A8J7L3M0)
  N-acetyl-L-glutamate 5-semialdehyde + phosphate + NADP(+) = N-acetyl-L-glutamyl 5-phosphate + NADPH + H(+) [RHEA:21588]
Step 4 of 4: acetylornithine transaminase (EC 2.6.1.11). Genes: argD (I8751_15750, A0A8J7HEL3)
  N(2)-acetyl-L-ornithine + 2-oxoglutarate = N-acetyl-L-glutamate 5-semialdehyde + L-glutamate [RHEA:18049]

Sub-pathway: carbamoyl phosphate from bicarbonate
Step 1 of 1: carbamoyl-phosphate synthase (glutamine-hydrolyzing) (EC 6.3.5.5). Genes: carA (I8751_26515, A0A8J7L5G6)
  hydrogencarbonate + L-glutamine + 2 ATP + H2O = carbamoyl phosphate + L-glutamate + 2 ADP + phosphate + 2 H(+) [RHEA:18633]
  L-glutamine + H2O = L-glutamate + NH4(+) [RHEA:15889]
Step 1 of 1: carbamoyl-phosphate synthase (glutamine-hydrolyzing) (EC 6.3.5.5); carbamoyl-phosphate synthase (ammonia) (EC 6.3.4.16). Genes: carB (I8751_08565, A0A8J7L4W1)
  hydrogencarbonate + L-glutamine + 2 ATP + H2O = carbamoyl phosphate + L-glutamate + 2 ADP + phosphate + 2 H(+) [RHEA:18633]
  hydrogencarbonate + NH4(+) + 2 ATP = carbamoyl phosphate + 2 ADP + phosphate + 2 H(+) [RHEA:18029]

Sub-pathway: L-arginine from L-ornithine and carbamoyl phosphate
Step 2 of 3: argininosuccinate synthase (EC 6.3.4.5). Genes: argG (I8751_19590, A0A8J7L2W8)
  L-citrulline + L-aspartate + ATP = 2-(N(omega)-L-arginino)succinate + AMP + diphosphate + H(+) [RHEA:10932]
Step 3 of 3: argininosuccinate lyase (EC 4.3.2.1). Genes: argH (I8751_18925, A0A8J7HG82)
  2-(N(omega)-L-arginino)succinate = fumarate + L-arginine [RHEA:24020]
